One subsystem of EMBL GEMs Psychromonas arctica DSM 14288, a genome-scale metabolic model of Psychromonas arctica DSM 14288: 214 reactions and 25 genes (part 1 of 2).
The model file names no subsystems; reactions are grouped by the subsystem or pathway that their identifiers have in BiGG, VMH, KEGG or MetaCyc, so a group may be only a fragment of its pathway.

1. Acyl-(acyl carrier protein):phosphate acyltransferase (C12:0)
   Dodecanoyl-ACP (n-C12:0ACP) + H+ + Phosphate -> Acyl carrier protein + Dodecanoly-phosphate (n-C12:0)  (cytosol)
   Genes: WP_025562459.1 and WP_028870003.1

2. Acyl-phosphate:glycerol-3-phosphate acyltransferase (C12:0)
   Dodecanoly-phosphate (n-C12:0) + Glycerol 3-phosphate -> 1-dodecanoyl-sn-glycerol 3-phosphate + H+ + Phosphate  (cytosol)
   Genes: WP_028868966.1

3. 1-tetradecanoyl-sn-glycerol 3-phosphate O-acyltransferase (n-C12:0), EC 2.3.1.51
   1-dodecanoyl-sn-glycerol 3-phosphate + Dodecanoyl-ACP (n-C12:0ACP) -> Acyl carrier protein + 1,2-didodecanoyl-sn-glycerol 3-phosphate  (cytosol)
   Genes: WP_028868375.1 or WP_028869742.1

4. CDP-diacylglycerol synthetase (n-C12:0), EC 2.7.7.41
   CTP + H+ + 1,2-didodecanoyl-sn-glycerol 3-phosphate -> CDP-1,2-didodecanoylglycerol + Diphosphate  (cytosol)
   Genes: WP_028870371.1 or WP_037070799.1

5. Phosphatidylglycerol synthase (n-C12:0), EC 2.7.8.5
   CDP-1,2-didodecanoylglycerol + Glycerol 3-phosphate -> CMP + H+ + Phosphatidylglycerophosphate (didodecanoyl, n-C12:0)  (cytosol)
   Genes: WP_028868866.1

6. Phosphatidylglycerol phosphate phosphatase (n-C14:0), EC 3.1.3.27
   H2O + Phosphatidylglycerophosphate (didodecanoyl, n-C12:0) -> Phosphatidylglycerol (didodecanoyl, n-C12:0) + Phosphate  (cytosol)
   Genes: WP_028869817.1

7. Phosphatidylserine syntase (n-C12:0), EC 2.7.8.8
   CDP-1,2-didodecanoylglycerol + L-Serine -> CMP + H+ + Phosphatidylserine (didodecanoyl, n-C12:0)  (cytosol)
   Genes: WP_028870143.1

8. Phosphatidylserine decarboxylase (n-C12:0), EC 4.1.1.65
   H+ + Phosphatidylserine (didodecanoyl, n-C12:0) -> CO2 + Phosphatidylethanolamine (didodecanoyl, n-C12:0)  (cytosol)
   Genes: WP_028869120.1

9. Phosphatidate phosphatase (n-C12:0)
   H2O + 1,2-didodecanoyl-sn-glycerol 3-phosphate -> 1,2-Diacyl-sn-glycerol (didodecanoyl, n-C12:0) + Phosphate  (cytosol)

10. Diacylglycerol kinase (n-C12:0)
   1,2-Diacyl-sn-glycerol (didodecanoyl, n-C12:0) + ATP -> ADP + H+ + 1,2-didodecanoyl-sn-glycerol 3-phosphate  (cytosol)
   Genes: WP_028868946.1

11. Acylphosphatase (C12:0)
   Dodecanoly-phosphate (n-C12:0) + H2O -> Dodecanoate (n-C12:0) + 2 H+ + Phosphate  (cytosol)
   Genes: WP_028869886.1

12. 2-acyl-glycerophospho-ethanolamine acyltransferase (n-C12:0)
   2-Acyl-sn-glycero-3-phosphoethanolamine (n-C12:0) + ATP + Dodecanoate (n-C12:0) -> AMP + Phosphatidylethanolamine (didodecanoyl, n-C12:0) + Diphosphate  (cytosol)
   Genes: WP_028870370.1

13. 2-acyl-glycerophospho-glycerol acyltransferase (n-C12:0)
   2-Acyl-sn-glycero-3-phosphoglycerol (n-C12:0) + ATP + Dodecanoate (n-C12:0) -> AMP + Phosphatidylglycerol (didodecanoyl, n-C12:0) + Diphosphate  (cytosol)
   Genes: WP_028870370.1

14. Acyl-(acyl carrier protein):phosphate acyltransferase (C14:0)
   H+ + Myristoyl-ACP (n-C14:0ACP) + Phosphate -> Acyl carrier protein + Tetradecanoyl-phosphate (n-C14:0)  (cytosol)
   Genes: WP_025562459.1 and WP_028870003.1

15. Acyl-phosphate:glycerol-3-phosphate acyltransferase (C14:0)
   Glycerol 3-phosphate + Tetradecanoyl-phosphate (n-C14:0) -> 1-tetradecanoyl-sn-glycerol 3-phosphate + H+ + Phosphate  (cytosol)
   Genes: WP_028868966.1

16. 1-tetradecanoyl-sn-glycerol 3-phosphate O-acyltransferase (n-C14:0), EC 2.3.1.51
   1-tetradecanoyl-sn-glycerol 3-phosphate + Myristoyl-ACP (n-C14:0ACP) -> Acyl carrier protein + 1,2-ditetradecanoyl-sn-glycerol 3-phosphate  (cytosol)
   Genes: WP_028868375.1 or WP_028869742.1

17. CDP-diacylglycerol synthetase (n-C14:0), EC 2.7.7.41
   CTP + H+ + 1,2-ditetradecanoyl-sn-glycerol 3-phosphate -> CDP-1,2-ditetradecanoylglycerol + Diphosphate  (cytosol)
   Genes: WP_028870371.1 or WP_037070799.1

18. Phosphatidylglycerol synthase (n-C14:0)
   CDP-1,2-ditetradecanoylglycerol + Glycerol 3-phosphate -> CMP + H+ + Phosphatidylglycerophosphate (ditetradecanoyl, n-C14:0)  (cytosol)
   Genes: WP_028868866.1

19. Phosphatidylglycerol phosphate phosphatase (n-C14:0)
   H2O + Phosphatidylglycerophosphate (ditetradecanoyl, n-C14:0) -> Phosphatidylglycerol (ditetradecanoyl, n-C14:0) + Phosphate  (cytosol)
   Genes: WP_028869817.1

20. Phosphatidylserine syntase (n-C14:0)
   CDP-1,2-ditetradecanoylglycerol + L-Serine -> CMP + H+ + Phosphatidylserine (ditetradecanoyl, n-C14:0)  (cytosol)
   Genes: WP_028870143.1

21. Phosphatidylserine decarboxylase (n-C14:0)
   H+ + Phosphatidylserine (ditetradecanoyl, n-C14:0) -> CO2 + Phosphatidylethanolamine (ditetradecanoyl, n-C14:0)  (cytosol)
   Genes: WP_028869120.1

22. Phosphatidate phosphatase (n-C14:0)
   H2O + 1,2-ditetradecanoyl-sn-glycerol 3-phosphate -> 1,2-Diacyl-sn-glycerol (ditetradecanoyl, n-C14:0) + Phosphate  (cytosol)

23. Diacylglycerol kinase (n-C14:0)
   1,2-Diacyl-sn-glycerol (ditetradecanoyl, n-C14:0) + ATP -> ADP + H+ + 1,2-ditetradecanoyl-sn-glycerol 3-phosphate  (cytosol)
   Genes: WP_028868946.1

24. Acylphosphatase (C14:0)
   H2O + Tetradecanoyl-phosphate (n-C14:0) -> 2 H+ + Phosphate + Tetradecanoate (n-C14:0)  (cytosol)
   Genes: WP_028869886.1

25. 2-acyl-glycerophospho-ethanolamine acyltransferase (n-C14:0)
   2-Acyl-sn-glycero-3-phosphoethanolamine (n-C14:0) + ATP + Tetradecanoate (n-C14:0) -> AMP + Phosphatidylethanolamine (ditetradecanoyl, n-C14:0) + Diphosphate  (cytosol)
   Genes: WP_028870370.1

26. 2-acyl-glycerophospho-glycerol acyltransferase (n-C14:0)
   2-Acyl-sn-glycero-3-phosphoglycerol (n-C14:0) + ATP + Tetradecanoate (n-C14:0) -> AMP + Phosphatidylglycerol (ditetradecanoyl, n-C14:0) + Diphosphate  (cytosol)
   Genes: WP_028870370.1

27. Acyl-(acyl carrier protein):phosphate acyltransferase (C14:1)
   H+ + Phosphate + Cis-tetradec-7-enoyl-[acyl-carrier protein] (n-C14:1) -> Acyl carrier protein + Tetradecanoyl-phosphate (n-C14:1)  (cytosol)
   Genes: WP_025562459.1 and WP_028870003.1

28. Acyl-phosphate:glycerol-3-phosphate acyltransferase (C14:1)
   Glycerol 3-phosphate + Tetradecanoyl-phosphate (n-C14:1) -> 1-tetradec-7-enoyl-sn-glycerol 3-phosphate + H+ + Phosphate  (cytosol)
   Genes: WP_028868966.1

29. 1-tetradec-7-enoyl-sn-glycerol 3-phosphate O-acyltransferase (n-C14:1), EC 2.3.1.51
   1-tetradec-7-enoyl-sn-glycerol 3-phosphate + Cis-tetradec-7-enoyl-[acyl-carrier protein] (n-C14:1) -> Acyl carrier protein + 1,2-ditetradec-7-enoyl-sn-glycerol 3-phosphate  (cytosol)
   Genes: WP_028868375.1 or WP_028869742.1

30. CDP-diacylglycerol synthetase (n-C14:1), EC 2.7.7.41
   CTP + H+ + 1,2-ditetradec-7-enoyl-sn-glycerol 3-phosphate -> CDP-1,2-ditetradec-7-enoylglycerol + Diphosphate  (cytosol)
   Genes: WP_028870371.1 or WP_037070799.1

31. Phosphatidylglycerol synthase (n-C14:1)
   CDP-1,2-ditetradec-7-enoylglycerol + Glycerol 3-phosphate -> CMP + H+ + Phosphatidylglycerophosphate (ditetradec-7-enoyl, n-C14:1)  (cytosol)
   Genes: WP_028868866.1

32. Phosphatidylglycerol phosphate phosphatase (n-C14:1)
   H2O + Phosphatidylglycerophosphate (ditetradec-7-enoyl, n-C14:1) -> Phosphatidylglycerol (ditetradec-7-enoyl, n-C14:1) + Phosphate  (cytosol)
   Genes: WP_028869817.1

33. Phosphatidylserine syntase (n-C14:1)
   CDP-1,2-ditetradec-7-enoylglycerol + L-Serine -> CMP + H+ + Phosphatidylserine (ditetradec-7-enoyl, n-C14:1)  (cytosol)
   Genes: WP_028870143.1

34. Phosphatidylserine decarboxylase (n-C14:1)
   H+ + Phosphatidylserine (ditetradec-7-enoyl, n-C14:1) -> CO2 + Phosphatidylethanolamine (ditetradec-7-enoyl, n-C14:1)  (cytosol)
   Genes: WP_028869120.1

35. Phosphatidate phosphatase (n-C14:1)
   H2O + 1,2-ditetradec-7-enoyl-sn-glycerol 3-phosphate -> 1,2-Diacyl-sn-glycerol (ditetradec-7-enoyl, n-C14:1) + Phosphate  (cytosol)

36. Diacylglycerol kinase (n-C14:1)
   1,2-Diacyl-sn-glycerol (ditetradec-7-enoyl, n-C14:1) + ATP -> ADP + H+ + 1,2-ditetradec-7-enoyl-sn-glycerol 3-phosphate  (cytosol)
   Genes: WP_028868946.1

37. Acylphosphatase (C14:1)
   H2O + Tetradecanoyl-phosphate (n-C14:1) -> 2 H+ + Phosphate + Tetradecenoate (n-C14:1)  (cytosol)
   Genes: WP_028869886.1

38. 2-acyl-glycerophospho-ethanolamine acyltransferase (n-C14:1)
   2-Acyl-sn-glycero-3-phosphoethanolamine (n-C14:1) + ATP + Tetradecenoate (n-C14:1) -> AMP + Phosphatidylethanolamine (ditetradec-7-enoyl, n-C14:1) + Diphosphate  (cytosol)
   Genes: WP_028870370.1

39. 2-acyl-glycerophospho-glycerol acyltransferase (n-C14:1)
   2-Acyl-sn-glycero-3-phosphoglycerol (n-C14:1) + ATP + Tetradecenoate (n-C14:1) -> AMP + Phosphatidylglycerol (ditetradec-7-enoyl, n-C14:1) + Diphosphate  (cytosol)
   Genes: WP_028870370.1

40. Acyl-(acyl carrier protein):phosphate acyltransferase (C16:0)
   H+ + Palmitoyl-ACP (n-C16:0ACP) + Phosphate -> Acyl carrier protein + Hexadecanoyl-phosphate (n-C16:0)  (cytosol)
   Genes: WP_025562459.1 and WP_028870003.1

41. Acyl-phosphate:glycerol-3-phosphate acyltransferase (C16:0)
   Glycerol 3-phosphate + Hexadecanoyl-phosphate (n-C16:0) -> 1-hexadecanoyl-sn-glycerol 3-phosphate + H+ + Phosphate  (cytosol)
   Genes: WP_028868966.1

42. 1-hexadecanoyl-sn-glycerol 3-phosphate O-acyltransferase (n-C16:0), EC 2.3.1.51
   1-hexadecanoyl-sn-glycerol 3-phosphate + Palmitoyl-ACP (n-C16:0ACP) -> Acyl carrier protein + 1,2-dihexadecanoyl-sn-glycerol 3-phosphate  (cytosol)
   Genes: WP_028868375.1 or WP_028869742.1

43. CDP-diacylglycerol synthetase (n-C16:0), EC 2.7.7.41
   CTP + H+ + 1,2-dihexadecanoyl-sn-glycerol 3-phosphate -> CDP-1,2-dihexadecanoylglycerol + Diphosphate  (cytosol)
   Genes: WP_028870371.1 or WP_037070799.1

44. CDPPT160
   CDP-1,2-dihexadecanoylglycerol + Myo-Inositol -> CMP + H+ + Phosphatidyl 1D myo inositol  (cytosol)

45. Phosphatidylglycerol synthase (n-C16:0), EC 2.7.8.5
   CDP-1,2-dihexadecanoylglycerol + Glycerol 3-phosphate -> CMP + H+ + Phosphatidylglycerophosphate (dihexadecanoyl, n-C16:0)  (cytosol)
   Genes: WP_028868866.1

46. Phosphatidylglycerol phosphate phosphatase (n-C16:0), EC 3.1.3.27
   H2O + Phosphatidylglycerophosphate (dihexadecanoyl, n-C16:0) -> Phosphatidylglycerol (dihexadecanoyl, n-C16:0) + Phosphate  (cytosol)
   Genes: WP_028869817.1

47. Phosphatidylserine syntase (n-C16:0), EC 2.7.8.8
   CDP-1,2-dihexadecanoylglycerol + L-Serine -> CMP + H+ + Phosphatidylserine (dihexadecanoyl, n-C16:0)  (cytosol)
   Genes: WP_028870143.1

48. Phosphatidylserine decarboxylase (n-C16:0), EC 4.1.1.65
   H+ + Phosphatidylserine (dihexadecanoyl, n-C16:0) -> CO2 + Phosphatidylethanolamine (dihexadecanoyl, n-C16:0)  (cytosol)
   Genes: WP_028869120.1

49. Acylphosphatase (C16:0)
   H2O + Hexadecanoyl-phosphate (n-C16:0) -> 2 H+ + Hexadecanoate (n-C16:0) + Phosphate  (cytosol)
   Genes: WP_028869886.1

50. 2-acyl-glycerophospho-ethanolamine acyltransferase (n-C16:0), EC 2.3.1.40
   2-Acyl-sn-glycero-3-phosphoethanolamine (n-C16:0) + ATP + Hexadecanoate (n-C16:0) -> AMP + Phosphatidylethanolamine (dihexadecanoyl, n-C16:0) + Diphosphate  (cytosol)
   Genes: WP_028870370.1

51. 2-acyl-glycerophospho-glycerol acyltransferase (n-C16:0)
   2-Acyl-sn-glycero-3-phosphoglycerol (n-C16:0) + ATP + Hexadecanoate (n-C16:0) -> AMP + Phosphatidylglycerol (dihexadecanoyl, n-C16:0) + Diphosphate  (cytosol)
   Genes: WP_028870370.1

52. Acyl-(acyl carrier protein):phosphate acyltransferase (C16:1)
   H+ + Cis-hexadec-9-enoyl-[acyl-carrier protein] (n-C16:1) + Phosphate -> Acyl carrier protein + Hexadecanoyl-phosphate (n-C16:1)  (cytosol)
   Genes: WP_025562459.1 and WP_028870003.1

53. Acyl-phosphate:glycerol-3-phosphate acyltransferase (C16:1)
   Glycerol 3-phosphate + Hexadecanoyl-phosphate (n-C16:1) -> 1-hexadec-9-enoyl-sn-glycerol 3-phosphate + H+ + Phosphate  (cytosol)
   Genes: WP_028868966.1

54. 1-hexadec-7-enoyl-sn-glycerol 3-phosphate O-acyltransferase (n-C16:1), EC 2.3.1.51
   1-hexadec-9-enoyl-sn-glycerol 3-phosphate + Cis-hexadec-9-enoyl-[acyl-carrier protein] (n-C16:1) -> Acyl carrier protein + 1,2-dihexadec-9-enoyl-sn-glycerol 3-phosphate  (cytosol)
   Genes: WP_028868375.1 or WP_028869742.1

55. CDP-diacylglycerol synthetase (n-C16:1), EC 2.7.7.41
   CTP + H+ + 1,2-dihexadec-9-enoyl-sn-glycerol 3-phosphate -> CDP-1,2-dihexadec-9-enoylglycerol + Diphosphate  (cytosol)
   Genes: WP_028870371.1 or WP_037070799.1

56. Phosphatidylglycerol synthase (n-C16:1), EC 2.7.8.5
   CDP-1,2-dihexadec-9-enoylglycerol + Glycerol 3-phosphate -> CMP + H+ + Phosphatidylglycerophosphate (dihexadec-9-enoyl, n-C16:1)  (cytosol)
   Genes: WP_028868866.1

57. Phosphatidylglycerol phosphate phosphatase (n-C16:1), EC 3.1.3.27
   H2O + Phosphatidylglycerophosphate (dihexadec-9-enoyl, n-C16:1) -> Phosphatidylglycerol (dihexadec-9-enoyl, n-C16:1) + Phosphate  (cytosol)
   Genes: WP_028869817.1

58. Phosphatidylserine syntase (n-C16:1), EC 2.7.8.8
   CDP-1,2-dihexadec-9-enoylglycerol + L-Serine -> CMP + H+ + Phosphatidylserine (dihexadec-9-enoyl, n-C16:1)  (cytosol)
   Genes: WP_028870143.1

59. Phosphatidylserine decarboxylase (n-C16:1), EC 4.1.1.65
   H+ + Phosphatidylserine (dihexadec-9-enoyl, n-C16:1) -> CO2 + Phosphatidylethanolamine (dihexadec-9enoyl, n-C16:1)  (cytosol)
   Genes: WP_028869120.1

60. Acylphosphatase (C16:1)
   H2O + Hexadecanoyl-phosphate (n-C16:1) -> 2 H+ + Hexadecenoate (n-C16:1) + Phosphate  (cytosol)
   Genes: WP_028869886.1

61. 2-acyl-glycerophospho-ethanolamine acyltransferase (n-C16:1)
   2-Acyl-sn-glycero-3-phosphoethanolamine (n-C16:1) + ATP + Hexadecenoate (n-C16:1) -> AMP + Phosphatidylethanolamine (dihexadec-9enoyl, n-C16:1) + Diphosphate  (cytosol)
   Genes: WP_028870370.1

62. 2-acyl-glycerophospho-glycerol acyltransferase (n-C16:1)
   2-Acyl-sn-glycero-3-phosphoglycerol (n-C16:1) + ATP + Hexadecenoate (n-C16:1) -> AMP + Phosphatidylglycerol (dihexadec-9-enoyl, n-C16:1) + Diphosphate  (cytosol)
   Genes: WP_028870370.1

63. Acyl-(acyl carrier protein):phosphate acyltransferase (C18:0)
   H+ + Octadecanoyl-ACP (n-C18:0ACP) + Phosphate -> Acyl carrier protein + Octadecanoyl-phosphate (n-C18:0)  (cytosol)
   Genes: WP_025562459.1 and WP_028870003.1

64. Acyl-phosphate:glycerol-3-phosphate acyltransferase (C18:0)
   Glycerol 3-phosphate + Octadecanoyl-phosphate (n-C18:0) -> 1-octadecanoyl-sn-glycerol 3-phosphate + H+ + Phosphate  (cytosol)
   Genes: WP_028868966.1

65. 1-octadecanoyl-sn-glycerol 3-phosphate O-acyltransferase (n-C18:0), EC 2.3.1.51
   1-octadecanoyl-sn-glycerol 3-phosphate + Octadecanoyl-ACP (n-C18:0ACP) -> Acyl carrier protein + 1,2-dioctadecanoyl-sn-glycerol 3-phosphate  (cytosol)
   Genes: WP_028868375.1 or WP_028869742.1

66. CDP-diacylglycerol synthetase (n-C18:0), EC 2.7.7.41
   CTP + H+ + 1,2-dioctadecanoyl-sn-glycerol 3-phosphate -> CDP-1,2-dioctadecanoylglycerol + Diphosphate  (cytosol)
   Genes: WP_028870371.1 or WP_037070799.1

67. Phosphatidylglycerol synthase (n-C18:0), EC 2.7.8.5
   CDP-1,2-dioctadecanoylglycerol + Glycerol 3-phosphate -> CMP + H+ + Phosphatidylglycerophosphate (dioctadecanoyl, n-C18:0)  (cytosol)
   Genes: WP_028868866.1

68. Phosphatidylglycerol phosphate phosphatase (n-C18:0), EC 3.1.3.27
   H2O + Phosphatidylglycerophosphate (dioctadecanoyl, n-C18:0) -> Phosphatidylglycerol (dioctadecanoyl, n-C18:0) + Phosphate  (cytosol)
   Genes: WP_028869817.1

69. Phosphatidylserine syntase (n-C18:0), EC 2.7.8.8
   CDP-1,2-dioctadecanoylglycerol + L-Serine -> CMP + H+ + Phosphatidylserine (dioctadecanoyl, n-C18:0)  (cytosol)
   Genes: WP_028870143.1

70. Phosphatidylserine decarboxylase (n-C18:0), EC 4.1.1.65
   H+ + Phosphatidylserine (dioctadecanoyl, n-C18:0) -> CO2 + Phosphatidylethanolamine (dioctadecanoyl, n-C18:0)  (cytosol)
   Genes: WP_028869120.1

71. Phosphatidate phosphatase (n-C18:0)
   H2O + 1,2-dioctadecanoyl-sn-glycerol 3-phosphate -> 1,2-Diacyl-sn-glycerol (dioctadecanoyl, n-C18:0) + Phosphate  (cytosol)

72. Diacylglycerol kinase (n-C18:0)
   1,2-Diacyl-sn-glycerol (dioctadecanoyl, n-C18:0) + ATP -> ADP + H+ + 1,2-dioctadecanoyl-sn-glycerol 3-phosphate  (cytosol)
   Genes: WP_028868946.1

73. Acylphosphatase (C18:0)
   H2O + Octadecanoyl-phosphate (n-C18:0) -> 2 H+ + Octadecanoate (n-C18:0) + Phosphate  (cytosol)
   Genes: WP_028869886.1

74. 2-acyl-glycerophospho-ethanolamine acyltransferase (n-C18:0), EC 2.3.1.40
   2-Acyl-sn-glycero-3-phosphoethanolamine (n-C18:0) + ATP + Octadecanoate (n-C18:0) -> AMP + Phosphatidylethanolamine (dioctadecanoyl, n-C18:0) + Diphosphate  (cytosol)
   Genes: WP_028870370.1

75. 2-acyl-glycerophospho-glycerol acyltransferase (n-C18:0)
   2-Acyl-sn-glycero-3-phosphoglycerol (n-C18:0) + ATP + Octadecanoate (n-C18:0) -> AMP + Phosphatidylglycerol (dioctadecanoyl, n-C18:0) + Diphosphate  (cytosol)
   Genes: WP_028870370.1

76. Acyl-(acyl carrier protein):phosphate acyltransferase (C18:1)
   H+ + Cis-octadec-11-enoyl-[acyl-carrier protein] (n-C18:1) + Phosphate -> Acyl carrier protein + Octadecanoyl-phosphate (n-C18:1)  (cytosol)
   Genes: WP_025562459.1 and WP_028870003.1

77. Acyl-phosphate:glycerol-3-phosphate acyltransferase (C18:1)
   Glycerol 3-phosphate + Octadecanoyl-phosphate (n-C18:1) -> 1-octadec-11-enoyl-sn-glycerol 3-phosphate + H+ + Phosphate  (cytosol)
   Genes: WP_028868966.1

78. 1-octadec-7-enoyl-sn-glycerol 3-phosphate O-acyltransferase (n-C18:1), EC 2.3.1.51
   1-octadec-11-enoyl-sn-glycerol 3-phosphate + Cis-octadec-11-enoyl-[acyl-carrier protein] (n-C18:1) -> Acyl carrier protein + 1,2-dioctadec-11-enoyl-sn-glycerol 3-phosphate  (cytosol)
   Genes: WP_028868375.1 or WP_028869742.1

79. CDP-diacylglycerol synthetase (n-C18:1), EC 2.7.7.41
   CTP + H+ + 1,2-dioctadec-11-enoyl-sn-glycerol 3-phosphate -> CDP-1,2-dioctadec-11-enoylglycerol + Diphosphate  (cytosol)
   Genes: WP_028870371.1 or WP_037070799.1

80. Phosphatidylglycerol synthase (n-C18:1), EC 2.7.8.5
   CDP-1,2-dioctadec-11-enoylglycerol + Glycerol 3-phosphate -> CMP + H+ + Phosphatidylglycerophosphate (dioctadec-11-enoyl, n-C18:1)  (cytosol)
   Genes: WP_028868866.1

81. Phosphatidylglycerol phosphate phosphatase (n-C18:1), EC 3.1.3.27
   H2O + Phosphatidylglycerophosphate (dioctadec-11-enoyl, n-C18:1) -> Phosphatidylglycerol (dioctadec-11-enoyl, n-C18:1) + Phosphate  (cytosol)
   Genes: WP_028869817.1

82. Phosphatidylserine syntase (n-C18:1), EC 2.7.8.8
   CDP-1,2-dioctadec-11-enoylglycerol + L-Serine -> CMP + H+ + Phosphatidylserine (dioctadec-11-enoyl, n-C18:1)  (cytosol)
   Genes: WP_028870143.1

83. Phosphatidylserine decarboxylase (n-C18:1), EC 4.1.1.65
   H+ + Phosphatidylserine (dioctadec-11-enoyl, n-C18:1) -> CO2 + Phosphatidylethanolamine (dioctadec-11-enoyl, n-C18:1)  (cytosol)
   Genes: WP_028869120.1

84. Acylphosphatase (C18:1)
   H2O + Octadecanoyl-phosphate (n-C18:1) -> 2 H+ + Octadecenoate (n-C18:1) + Phosphate  (cytosol)
   Genes: WP_028869886.1

85. 2-acyl-glycerophospho-ethanolamine acyltransferase (n-C18:1)
   2-Acyl-sn-glycero-3-phosphoethanolamine (n-C18:1) + ATP + Octadecenoate (n-C18:1) -> AMP + Phosphatidylethanolamine (dioctadec-11-enoyl, n-C18:1) + Diphosphate  (cytosol)
   Genes: WP_028870370.1

86. 2-acyl-glycerophospho-glycerol acyltransferase (n-C18:1)
   2-Acyl-sn-glycero-3-phosphoglycerol (n-C18:1) + ATP + Octadecenoate (n-C18:1) -> AMP + Phosphatidylglycerol (dioctadec-11-enoyl, n-C18:1) + Diphosphate  (cytosol)
   Genes: WP_028870370.1

87. Diacylglycerol kinase (n-C16:0), EC 2.7.1.107
   1,2-Diacyl-sn-glycerol (dihexadecanoyl, n-C16:0) + ATP -> ADP + H+ + 1,2-dihexadecanoyl-sn-glycerol 3-phosphate  (cytosol)
   Genes: WP_028868946.1

88. Diacylglycerol kinase (n-C16:1)
   1,2-Diacyl-sn-glycerol (dihexadec-9-enoyl, n-C16:1) + ATP -> ADP + H+ + 1,2-dihexadec-9-enoyl-sn-glycerol 3-phosphate  (cytosol)
   Genes: WP_028868946.1

89. Diacylglycerol kinase (n-C18:1)
   1,2-Diacyl-sn-glycerol (dioctadec-11-enoyl, n-C18:1) + ATP -> ADP + H+ + 1,2-dioctadec-11-enoyl-sn-glycerol 3-phosphate  (cytosol)
   Genes: WP_028868946.1

90. Glycerophosphodiester phosphodiesterase (Glycerophosphocholine), EC 3.1.4.46
   Sn-Glycero-3-phosphocholine + H2O -> Choline + Glycerol 3-phosphate + H+  (cytosol)
   Genes: WP_028868557.1 or WP_084296204.1

91. Glycerol-3-phosphate acyltransferase (C12:0), EC 2.3.1.15
   Dodecanoyl-ACP (n-C12:0ACP) + Glycerol 3-phosphate -> 1-dodecanoyl-sn-glycerol 3-phosphate + Acyl carrier protein  (cytosol)
   Genes: WP_028868945.1 or (WP_025562459.1 and WP_028868945.1)

92. Glycerol-3-phosphate acyltransferase (C14:0), EC 2.3.1.15
   Glycerol 3-phosphate + Myristoyl-ACP (n-C14:0ACP) -> 1-tetradecanoyl-sn-glycerol 3-phosphate + Acyl carrier protein  (cytosol)
   Genes: WP_028868945.1 or (WP_025562459.1 and WP_028868945.1)

93. Glycerol-3-phosphate acyltransferase (C14:1), EC 2.3.1.15
   Glycerol 3-phosphate + Cis-tetradec-7-enoyl-[acyl-carrier protein] (n-C14:1) -> 1-tetradec-7-enoyl-sn-glycerol 3-phosphate + Acyl carrier protein  (cytosol)
   Genes: WP_028868945.1 or (WP_025562459.1 and WP_028868945.1)

94. Glycerol-3-phosphate acyltransferase (C16:0), EC 2.3.1.15
   Glycerol 3-phosphate + Palmitoyl-ACP (n-C16:0ACP) -> 1-hexadecanoyl-sn-glycerol 3-phosphate + Acyl carrier protein  (cytosol)
   Genes: WP_028868945.1 or (WP_025562459.1 and WP_028868945.1)

95. Glycerol-3-phosphate acyltransferase (C16:1), EC 2.3.1.15
   Glycerol 3-phosphate + Cis-hexadec-9-enoyl-[acyl-carrier protein] (n-C16:1) -> 1-hexadec-9-enoyl-sn-glycerol 3-phosphate + Acyl carrier protein  (cytosol)
   Genes: WP_028868945.1 or (WP_025562459.1 and WP_028868945.1)

96. Glycerol-3-phosphate acyltransferase (C18:0), EC 2.3.1.15
   Glycerol 3-phosphate + Octadecanoyl-ACP (n-C18:0ACP) -> 1-octadecanoyl-sn-glycerol 3-phosphate + Acyl carrier protein  (cytosol)
   Genes: WP_028868945.1 or (WP_025562459.1 and WP_028868945.1)

97. Glycerol-3-phosphate acyltransferase (C18:1), EC 2.3.1.15
   Glycerol 3-phosphate + Cis-octadec-11-enoyl-[acyl-carrier protein] (n-C18:1) -> 1-octadec-11-enoyl-sn-glycerol 3-phosphate + Acyl carrier protein  (cytosol)
   Genes: WP_028868945.1 or (WP_025562459.1 and WP_028868945.1)

98. Glycerol-3-phosphate dehydrogenase (NAD), EC 1.1.1.94
   Glycerol 3-phosphate + NAD+ <-> Dihydroxyacetone phosphate + H+ + NADH  (cytosol)
   Genes: WP_028870470.1

99. Glycerol-3-phosphate dehydrogenase (NADP), EC 1.1.1.94
   Dihydroxyacetone phosphate + H+ + NADPH -> Glycerol 3-phosphate + NADP+  (cytosol)
   Genes: WP_028868469.1

100. Glycerol 3 phosphate dehydrogenase  menaquinone 7
   Glycerol 3-phosphate + Menaquinone 7 -> Dihydroxyacetone phosphate + Menaquinol 7  (cytosol)
   Genes: WP_028868555.1

101. Glycerophosphodiester phosphodiesterase (Glycerophosphocholine), EC 3.1.4.46
   Sn-Glycero-3-phosphocholine + H2O -> Choline + Glycerol 3-phosphate + H+  (periplasm)
   Genes: WP_084296204.1

102. Glycerophosphodiester phosphodiesterase (Glycerophosphoserine), EC 3.1.4.46
   Glycerophosphoserine + H2O -> Glycerol 3-phosphate + H+ + L-Serine  (cytosol)
   Genes: WP_028868557.1 or WP_084296204.1

103. Glycerophosphodiester phosphodiesterase (Glycerophosphoserine), EC 3.1.4.46
   Glycerophosphoserine + H2O -> Glycerol 3-phosphate + H+ + L-Serine  (periplasm)
   Genes: WP_084296204.1

104. Glycerophosphodiester phosphodiesterase (Glycerophosphoinositol), EC 3.1.4.44
   Sn-Glycero-3-phospho-1-inositol + H2O -> Glycerol 3-phosphate + H+ + Myo-Inositol  (cytosol)
   Genes: WP_028868557.1 or WP_084296204.1

105. Glycerophosphodiester phosphodiesterase (Glycerophosphoinositol), EC 3.1.4.44
   Sn-Glycero-3-phospho-1-inositol + H2O -> Glycerol 3-phosphate + H+ + Myo-Inositol  (periplasm)
   Genes: WP_084296204.1

106. Lysophospholipase L2 (2-acylglycerophosphotidate, n-C12:0), EC 3.1.1.5
   2-dodecanoyl-sn-glycerol 3-phosphate + H2O -> Dodecanoate (n-C12:0) + Glycerol 3-phosphate + 2 H+  (cytosol)
   Genes: WP_084296297.1

107. Lysophospholipase L2 (2-acylglycerophosphotidate, n-C14:0), EC 3.1.1.5
   2-tetradecanoyl-sn-glycerol 3-phosphate + H2O -> Glycerol 3-phosphate + 2 H+ + Tetradecanoate (n-C14:0)  (cytosol)
   Genes: WP_084296297.1

108. Lysophospholipase L2 (2-acylglycerophosphotidate, n-C14:1), EC 3.1.1.5
   2-tetradec-7-enoyl-sn-glycerol 3-phosphate + H2O -> Glycerol 3-phosphate + 2 H+ + Tetradecenoate (n-C14:1)  (cytosol)
   Genes: WP_084296297.1

109. Lysophospholipase L2 (2-acylglycerophosphotidate, n-C16:0), EC 3.1.1.5
   2-hexadecanoyl-sn-glycerol 3-phosphate + H2O -> Glycerol 3-phosphate + 2 H+ + Hexadecanoate (n-C16:0)  (cytosol)
   Genes: WP_084296297.1

110. Lysophospholipase L2 (2-acylglycerophosphotidate, n-C16:1)
   2-hexadec-9-enoyl-sn-glycerol 3-phosphate + H2O -> Glycerol 3-phosphate + 2 H+ + Hexadecenoate (n-C16:1)  (cytosol)
   Genes: WP_084296297.1

111. Lysophospholipase L2 (2-acylglycerophosphotidate, n-C18:0), EC 3.1.1.5
   2-octadecanoyl-sn-glycerol 3-phosphate + H2O -> Glycerol 3-phosphate + 2 H+ + Octadecanoate (n-C18:0)  (cytosol)
   Genes: WP_084296297.1

Subsystem: Glycerophospholipid metabolism